A KEGG organism pathway
Organism: Rickettsia philipii (Prokaryotes > Bacteria > Alphaproteobacteria > Rickettsia)
Projected from a reference pathway through KEGG orthologs, so not all of it need apply to this organism.

## Reactions
- Succinate semialdehyde => Succinate. Succinate semialdehyde + NAD+ + H2O <=> Succinate + NADH + H+ (R00713, EC 1.2.1.16). Catalysed by succinate-semialdehyde dehydrogenase / glutarate-semialdehyde dehydrogenase: RSA_03450.
- Succinate semialdehyde => Succinate. Succinate semialdehyde + NADP+ + H2O <=> Succinate + NADPH + H+ (R00714, EC 1.2.1.16, 1.2.1.79). Catalysed by succinate-semialdehyde dehydrogenase / glutarate-semialdehyde dehydrogenase: RSA_03450.
- L-Glutamate <=> Ammonia + 2-Oxoglutarate. L-Glutamate + NAD+ + H2O <=> 2-Oxoglutarate + Ammonia + NADH + H+ (R00243, EC 1.4.1.2). Catalysed by glutamate dehydrogenase: RSA_06490.
- L-Glutamate => L-Glutamine. ATP + L-Glutamate + Ammonia <=> ADP + Orthophosphate + L-Glutamine (R00253, EC 6.3.1.2). Catalysed by glutamine synthetase: RSA_03725.
- L-Aspartate <=> Oxaloacetate. L-Aspartate + 2-Oxoglutarate <=> Oxaloacetate + L-Glutamate (R00355, EC 2.6.1.1). Catalysed by aspartate aminotransferase: RSA_00655.

## Compounds on the reference map, across all species
Ammonia; Pyruvate; L-Glutamate; 2-Oxoglutarate; Oxaloacetate; L-Alanine; Succinate; L-Aspartate; L-Glutamine; Fumarate; L-Asparagine; Citrate; Carbamoyl phosphate; Succinate semialdehyde; 4-Aminobutanoate; D-Glucosamine 6-phosphate; D-Aspartate; N-Carbamoyl-L-aspartate; 2-Oxoglutaramate; N-Acetyl-L-aspartate; 2-Oxosuccinamate; 5-Phosphoribosylamine; N-(L-Arginino)succinate; N6-(1,2-Dicarboxyethyl)-AMP; (S)-1-Pyrroline-5-carboxylate; N-Acetylaspartylglutamate; beta-Citryl-L-glutamate; N-Acetylaspartylglutamylglutamate

This pathway is Alanine, aspartate and glutamate metabolism - Rickettsia philipii.
KEGG pathway rph00250
Class: Metabolism > Amino acid metabolism

## Related pathways
- Glycolysis / Gluconeogenesis; Citrate cycle (TCA cycle); Arginine biosynthesis; Purine metabolism; Pyrimidine metabolism; Glycine, serine and threonine metabolism; Monobactam biosynthesis; Lysine biosynthesis; Cyanoamino acid metabolism; D-Amino acid metabolism; Glutathione metabolism; Amino sugar and nucleotide sugar metabolism; Pyruvate metabolism; Glyoxylate and dicarboxylate metabolism; Butanoate metabolism; Nicotinate and nicotinamide metabolism; Pantothenate and CoA biosynthesis; Porphyrin metabolism; Nitrogen metabolism
